A KEGG organism pathway
Organism: Vulpes lagopus (Arctic fox) (Eukaryotes > Animals > Mammals > Carnivora)
The steps and any description are KEGG's general ones. This genome's genes are matched to them by orthology.

Reactions:
Sulfate <=> Adenylyl sulfate. ATP + Sulfate <=> Diphosphate + Adenylyl sulfate (R00529, EC 2.7.7.4). Catalysed by 3'-phosphoadenosine 5'-phosphosulfate synthase: PAPSS2 (121475411), PAPSS1 (121493771).
Adenylyl sulfate => 3'-Phosphoadenylyl sulfate. ATP + Adenylyl sulfate <=> ADP + 3'-Phosphoadenylyl sulfate (R00509, EC 2.7.1.25). Catalysed by 3'-phosphoadenosine 5'-phosphosulfate synthase: PAPSS2, PAPSS1.
3'-Phosphoadenylyl sulfate => Adenylyl sulfate. 3'-Phosphoadenylyl sulfate + H2O <=> Adenylyl sulfate + Orthophosphate (R00508, EC 3.1.3.7). Catalysed by 3'(2'), 5'-bisphosphate nucleotidase: BPNT1 (121472277); Golgi-resident PAP phosphatase: BPNT2 (121498806).
Sulfite => Sulfate. Sulfite + Oxygen + H2O <=> Sulfate + Hydrogen peroxide (R00533, EC 1.8.3.1). Catalysed by sulfite oxidase: SUOX (121491262).
Hydrogen sulfide => S-Sulfanylglutathione. Hydrogen sulfide + Glutathione + Quinone <=> S-Sulfanylglutathione + Hydroquinone (R11929, EC 1.8.5.8). Catalysed by eukaryotic sulfide quinone oxidoreductase: SQOR (121484044).
S-Sulfanylglutathione => Sulfite. S-Sulfanylglutathione + Oxygen + H2O <=> Glutathione + Sulfite (R08678, EC 1.13.11.18). Catalysed by sulfur dioxygenase: ETHE1 (121485614).
Methanethiol => Hydrogen sulfide. Methanethiol + Oxygen + H2O <=> Hydrogen sulfide + Formaldehyde + Hydrogen peroxide (R01851, EC 1.8.3.4). Catalysed by methanethiol oxidase: SELENBP1 (121491626).
Thiosulfate => Sulfite. Thiosulfate + Cyanide ion <=> Sulfite + Thiocyanate (R01931, EC 2.8.1.1). Catalysed by thiosulfate/3-mercaptopyruvate sulfurtransferase: TST (121490877), MPST (121490878).

This pathway is Sulfur metabolism - Vulpes lagopus (Arctic fox).
KEGG pathway vlg00920
Class: Metabolism > Energy metabolism
